D-alanine biosynthesis in Sanguibacter antarcticus

Class: Amino-acid biosynthesis. Proteins placed by automatic annotation (unreviewed entries).

Sub-pathway: D-alanine from L-alanine
Step 1 of 1: alanine racemase (EC 5.1.1.1). Genes: ATL42_1876 (A0A2A9E4J7)
  L-alanine = D-alanine [RHEA:20249]
